FPR3: predicted functional interactions
Reactome functional interaction network. Organism: Homo sapiens.

FPR3 has a predicted functional interaction (classifier score) with AIF1 (0.90), ARHGAP30 (0.89), C3AR1 (0.96), CCR1 (0.93), CCR5 (0.90), CCR8 (0.88), CD163 (0.89), CD300A (0.89), CD300C (0.88), CD33 (0.91), CD4 (0.88), CD53 (0.91), CMKLR1 (0.90), CSF1R (0.90), CSF2RB (0.89), CYBB (0.93), DOCK2 (0.91), DOK2 (0.88), FCER1G (0.94), FPR1 (0.91), FPR2 (0.89), GPR34 (0.90), GPR65 (0.94), HAVCR2 (0.93), HCK (0.93), IL12RB1 (0.89), ITGB2 (0.93), LILRB1 (0.89), LILRB2 (0.89), LYZ (0.89), NCKAP1L (0.92), NLRC4 (0.88), PIK3R5 (0.91), PLEK (0.90), PTPRC (0.91), TLR8 (0.94), TNFSF8 (0.91), TYROBP (0.91).